UMP biosynthesis via de novo pathway in Egicoccus halophilus

Class: Pyrimidine metabolism. Proteins placed by automatic annotation (unreviewed entries).

Sub-pathway: (S)-dihydroorotate from bicarbonate
Step 1 of 3: carbamoyl-phosphate synthase (glutamine-hydrolyzing) (EC 6.3.5.5); glutaminase (EC 3.5.1.2). Genes: carA (GCM10011354_23890, A0A8J3ABE9)
  hydrogencarbonate + L-glutamine + 2 ATP + H2O = carbamoyl phosphate + L-glutamate + 2 ADP + phosphate + 2 H(+) [RHEA:18633]
  L-glutamine + H2O = L-glutamate + NH4(+) [RHEA:15889]
Step 1 of 3: carbamoyl-phosphate synthase (glutamine-hydrolyzing) (EC 6.3.5.5); carbamoyl-phosphate synthase (ammonia) (EC 6.3.4.16). Genes: carB (GCM10011354_23900, A0A8J3AB95)
  hydrogencarbonate + L-glutamine + 2 ATP + H2O = carbamoyl phosphate + L-glutamate + 2 ADP + phosphate + 2 H(+) [RHEA:18633]
  hydrogencarbonate + NH4(+) + 2 ATP = carbamoyl phosphate + 2 ADP + phosphate + 2 H(+) [RHEA:18029]
Step 2 of 3: aspartate carbamoyltransferase (EC 2.1.3.2). Genes: pyrB (GCM10011354_23870, A0A8J3EY89)
  carbamoyl phosphate + L-aspartate = N-carbamoyl-L-aspartate + phosphate + H(+) [RHEA:20013]
Step 3 of 3: dihydroorotase (EC 3.5.2.3). Genes: pyrC (GCM10011354_23880, A0A8J3EUC2)
  (S)-dihydroorotate + H2O = N-carbamoyl-L-aspartate + H(+) [RHEA:24296]

Sub-pathway: UMP from orotate
Step 1 of 2: orotate phosphoribosyltransferase (EC 2.4.2.10). Genes: pyrE (GCM10011354_24060, A0A8J3A9B5)
  orotidine 5'-phosphate + diphosphate = orotate + 5-phospho-alpha-D-ribose 1-diphosphate [RHEA:10380]
Step 2 of 2: orotidine-5'-phosphate decarboxylase (EC 4.1.1.23). Genes: pyrF (GCM10011354_23930, A0A8J3A966)
  orotidine 5'-phosphate + H(+) = UMP + CO2 [RHEA:11596]

Not placed at a step:
Member. Genes: pyrD (GCM10011354_23920, A0A8J3AFI6)
  (S)-dihydroorotate + A = orotate + AH2 [RHEA:18073]
